Coenzyme A biosynthesis in Halorubrum halodurans

Class: Cofactor biosynthesis. Proteins placed by automatic annotation (unreviewed entries).

Sub-pathway: CoA from (R)-pantothenate
Step 3 of 5: phosphopantothenoylcysteine decarboxylase (EC 4.1.1.36); phosphopantothenate--cysteine ligase (CTP) (EC 6.3.2.5). Genes: coaBC (DJ70_14265, A0A256ICN0)
  N-[(R)-4-phosphopantothenoyl]-L-cysteine + H(+) = (R)-4'-phosphopantetheine + CO2 [RHEA:16793]
  (R)-4'-phosphopantothenate + L-cysteine + CTP = N-[(R)-4-phosphopantothenoyl]-L-cysteine + CMP + diphosphate + H(+) [RHEA:19397]
Step 4 of 5: pantetheine-phosphate adenylyltransferase (EC 2.7.7.3). Genes: coaD (DJ70_12505, A0A256IFB0)
  (R)-4'-phosphopantetheine + ATP + H(+) = 3'-dephospho-CoA + diphosphate [RHEA:19801]

Not placed at a step:
Member: 3-methyl-2-oxobutanoate hydroxymethyltransferase (EC 2.1.2.11). Genes: panB (DJ70_13705, A0A256IDB8)
  (6R)-5,10-methylene-5,6,7,8-tetrahydrofolate + 3-methyl-2-oxobutanoate + H2O = 2-dehydropantoate + (6S)-5,6,7,8-tetrahydrofolate [RHEA:11824]
Member: 4-phosphopantoate--beta-alanine ligase (EC 6.3.2.36). Genes: DJ70_12345 (A0A256IF97)
  (R)-4-phosphopantoate + beta-alanine + ATP = (R)-4'-phosphopantothenate + AMP + diphosphate + H(+) [RHEA:27930]
Member: pantoate kinase (EC 2.7.1.169). Genes: DJ70_01570 (A0A256IRS0)
  (R)-pantoate + ATP = (R)-4-phosphopantoate + ADP + H(+) [RHEA:28246]
Member: GTP-dependent dephospho-CoA kinase (EC 2.7.1.237). Genes: DJ70_16380 (A0A256IAD3)
  3'-dephospho-CoA + GTP = GDP + CoA + H(+) [RHEA:61156]
Member: 2-dehydropantoate 2-reductase (EC 1.1.1.169). Genes: DJ70_03595 (A0A256IP24)
  (R)-pantoate + NAD(+) = 2-dehydropantoate + NADH + H(+) [RHEA:61292]
  (R)-pantoate + NADP(+) = 2-dehydropantoate + NADPH + H(+) [RHEA:16233]
